# ELOVL2
Organism: Homo sapiens

Predicted complexes listed under this subunit:
1. SLC22A9, TMEM242, ELOVL2 [hu.MAP2]